Organism: Phyllostachys edulis
Source: MapMan bin assignment (PLAZA 5.0)

Arginine (8):
PH02Gene39978, PH02Gene09131, PH02Gene34668, PH02Gene09708, PH02Gene39237, PH02Gene24624, PH02Gene09126, PH02Gene01354

Gamma-aminobutyrate (9):
PH02Gene22185, PH02Gene40200, PH02Gene35687, PH02Gene39986, PH02Gene24671, PH02Gene01776, PH02Gene09102, PH02Gene40650, PH02Gene09380

Proline (4):
PH02Gene01626, PH02Gene02957, PH02Gene12896, PH02Gene21464

Lysine (11):
PH02Gene03047, PH02Gene04650, PH02Gene14207, PH02Gene21844, PH02Gene27222, PH02Gene28999, PH02Gene30348, PH02Gene32367, PH02Gene33267, PH02Gene44406, PH02Gene45717

Threonine (5):
PH02Gene18456, PH02Gene41660, PH02Gene09903, PH02Gene35800, PH02Gene44615

Cysteine (8):
PH02Gene07636, PH02Gene07641, PH02Gene09137, PH02Gene24659, PH02Gene24661, PH02Gene31856, PH02Gene38128, PH02Gene47849

Branched-chain (33):
PH02Gene01126, PH02Gene01621, PH02Gene01636, PH02Gene02951, PH02Gene02962, PH02Gene03831, PH02Gene04372, PH02Gene05990, PH02Gene08059, PH02Gene09889, PH02Gene13203, PH02Gene15649, PH02Gene18863, PH02Gene19153, PH02Gene19582, PH02Gene20537, PH02Gene21387, PH02Gene24216, PH02Gene25941, PH02Gene26720, PH02Gene27148, PH02Gene30400, PH02Gene31768, PH02Gene33948, PH02Gene34844,
PH02Gene34847, PH02Gene40217, PH02Gene41554, PH02Gene43685, PH02Gene44755, PH02Gene47054, PH02Gene48695, PH02Gene50340

Aromatic (46):
PH02Gene26872, PH02Gene37459, PH02Gene16819, PH02Gene20087, PH02Gene48185, PH02Gene43672, PH02Gene26874, PH02Gene49418, PH02Gene39337, PH02Gene09381, PH02Gene12605, PH02Gene31171, PH02Gene24325, PH02Gene20396, PH02Gene23476, PH02Gene06386, PH02Gene09483, PH02Gene49495, PH02Gene40225, PH02Gene40604, PH02Gene49414, PH02Gene16174, PH02Gene37728, PH02Gene49813, PH02Gene37749,
PH02Gene10322, PH02Gene09041, PH02Gene26873, PH02Gene31517, PH02Gene17737, PH02Gene48184, PH02Gene42906, PH02Gene23472, PH02Gene40198, PH02Gene24531, PH02Gene37152, PH02Gene11512, PH02Gene49416, PH02Gene12842, PH02Gene42909, PH02Gene23287, PH02Gene22634, PH02Gene31518, PH02Gene00731, PH02Gene23288, PH02Gene51347

Methionine (2):
PH02Gene21380, PH02Gene10382

MapMan bin: Amino acid metabolism > degradation
Identifier: 4.2
Parent bin: Amino acid metabolism
Child terms with annotated genes: Amino acid metabolism > degradation > arginine (8); Amino acid metabolism > degradation > gamma-aminobutyrate (GABA) (9); Amino acid metabolism > degradation > proline (4); Amino acid metabolism > degradation > lysine (11); Amino acid metabolism > degradation > threonine (5); Amino acid metabolism > degradation > cysteine (8); Amino acid metabolism > degradation > branched-chain amino acid (33); Amino acid metabolism > degradation > aromatic amino acid (46); Amino acid metabolism > degradation > methionine (2)
